Menaquinone biosynthesis in Collinsella tanakaei YIT 12063

Class: Quinol/quinone metabolism. Proteins placed by automatic annotation (unreviewed entries).

Sub-pathway: menaquinol from 1,4-dihydroxy-2-naphthoate
Step 1 of 2: 1,4-dihydroxy-2-naphthoate polyprenyltransferase (EC 2.5.1.74). Genes: menA (HMPREF9452_01746, G1WKC6)
  an all-trans-polyprenyl diphosphate + 1,4-dihydroxy-2-naphthoate + H(+) = a 2-demethylmenaquinol + CO2 + diphosphate [RHEA:26478]
Step 2 of 2: demethylmenaquinone methyltransferase (EC 2.1.1.163). Genes: menG (HMPREF9452_00814, G1WH93)
  a 2-demethylmenaquinol + S-adenosyl-L-methionine = a menaquinol + S-adenosyl-L-homocysteine + H(+) [RHEA:42640]
